Organism: Mus musculus (translated from human by orthology)

Regulation collected from pathway and interaction resources:
- Foxp3 (Forkhead box protein P3) regulates transcription of [this gene product] [HTRIdb; PMID 20554955]

Target: Dgkh
Identifier: D3YXJ0
Protein name: Diacylglycerol kinase eta